A KEGG organism pathway
Organism: Caretta caretta (Loggerhead turtle) (Eukaryotes > Animals > Reptiles > Testudines)
The steps and any description are KEGG's general ones. This genome's genes are matched to them by orthology.

[Reaction sequence 1 (genes listed for only part of it)]
1) 4-Hydroxybenzoate + all-trans-Polyprenyl diphosphate => 4-Hydroxy-3-polyprenylbenzoate. all-trans-Polyprenyl diphosphate + 4-Hydroxybenzoate <=> 4-Hydroxy-3-polyprenylbenzoate + Diphosphate (R05000, EC 2.5.1.39). Catalysed by 4-hydroxybenzoate polyprenyltransferase: COQ2 (125635762).
2) 4-Hydroxy-3-polyprenylbenzoate => 3,4-Dihydroxy-5-polyprenylbenzoate. 4-Hydroxy-3-polyprenylbenzoate + 2 Reduced [2Fe-2S] ferredoxin + Oxygen + 2 H+ <=> 3,4-Dihydroxy-5-polyprenylbenzoate + 2 Oxidized [2Fe-2S] ferredoxin + H2O (R08770, EC 1.14.15.45). Catalysed by 4-hydroxy-3-polyprenylbenzoate 5-hydroxylase / 2-methoxy-6-polyprenylphenol 4-hydroxylase: COQ6 (125639239).
3) 3,4-Dihydroxy-5-polyprenylbenzoate => 3-Methoxy-4-hydroxy-5-polyprenylbenzoate. 3,4-Dihydroxy-5-polyprenylbenzoate + S-Adenosyl-L-methionine <=> 3-Methoxy-4-hydroxy-5-polyprenylbenzoate + S-Adenosyl-L-homocysteine (R08771, EC 2.1.1.114). Catalysed by polyprenyldihydroxybenzoate methyltransferase / 3-demethylubiquinol 3-O-methyltransferase: COQ3 (125634345).
4) 3-Methoxy-4-hydroxy-5-polyprenylbenzoate => 2-Polyprenyl-6-methoxyphenol. 3-Methoxy-4-hydroxy-5-polyprenylbenzoate <=> 2-Polyprenyl-6-methoxyphenol + CO2 (R08772, EC 4.1.1.130). Catalysed by 4-hydroxy-3-methoxy-5-polyprenylbenzoate decarboxylase: COQ4 (125623392).
5) 2-Polyprenyl-6-methoxyphenol => 2-Methoxy-6-all-trans-polyprenyl-1,4-benzoquinol. 2-Polyprenyl-6-methoxyphenol + 2 Reduced [2Fe-2S] ferredoxin + Oxygen + 2 H+ <=> 2-Methoxy-6-all-trans-polyprenyl-1,4-benzoquinol + 2 Oxidized [2Fe-2S] ferredoxin + H2O (R13426, EC 1.14.15.46). Catalysed by 4-hydroxy-3-polyprenylbenzoate 5-hydroxylase / 2-methoxy-6-polyprenylphenol 4-hydroxylase: COQ6.
6) 2-Methoxy-6-all-trans-polyprenyl-1,4-benzoquinol => 5-Methoxy-2-methyl-3-(all-trans-polyprenyl)benzene-1,4-diol. S-Adenosyl-L-methionine + 2-Methoxy-6-all-trans-polyprenyl-1,4-benzoquinol <=> S-Adenosyl-L-homocysteine + 5-Methoxy-2-methyl-3-(all-trans-polyprenyl)benzene-1,4-diol (R09737, EC 2.1.1.201). Catalysed by 2-methoxy-6-polyprenyl-1,4-benzoquinol methylase: COQ5 (125622858).
7) 5-Methoxy-2-methyl-3-(all-trans-polyprenyl)benzene-1,4-diol <=> 2-Polyprenyl-3-methyl-6-methoxy-1,4-benzoquinone. Reaction R13456. No gene is listed for this step.
8) 2-Polyprenyl-3-methyl-6-methoxy-1,4-benzoquinone => 2-Polyprenyl-3-methyl-5-hydroxy-6-methoxy-1,4-benzoquinone. 2-Polyprenyl-3-methyl-6-methoxy-1,4-benzoquinone + NADH + Oxygen <=> 2-Polyprenyl-3-methyl-5-hydroxy-6-methoxy-1,4-benzoquinone + NAD+ + H2O (R13408, EC 1.14.13.253). Catalysed by 3-demethoxyubiquinone 3-hydroxylase (NADH): COQ7 (125643509).
9) 2-Polyprenyl-3-methyl-5-hydroxy-6-methoxy-1,4-benzoquinone <=> Ubiquinone. 2-Polyprenyl-3-methyl-5-hydroxy-6-methoxy-1,4-benzoquinone + S-Adenosyl-L-methionine <=> Ubiquinone + S-Adenosyl-L-homocysteine (R08781, EC 2.1.1.64). Catalysed by polyprenyldihydroxybenzoate methyltransferase / 3-demethylubiquinol 3-O-methyltransferase: COQ3.

[Further reactions]
5-Methoxy-2-methyl-3-(all-trans-polyprenyl)benzene-1,4-diol => 3-Demethylubiquinol. 5-Methoxy-2-methyl-3-(all-trans-polyprenyl)benzene-1,4-diol + Reduced acceptor + Oxygen <=> 3-Demethylubiquinol + Acceptor + H2O (R12067, EC 1.14.99.60). Catalysed by 3-demethoxyubiquinol 3-hydroxylase: COQ7.
Phylloquinol => Vitamin K1 epoxide. Gla protein + Vitamin K1 epoxide + H2O <=> Gla protein precursor + Phylloquinol + CO2 + Oxygen (R05144, EC 4.1.1.90). Catalysed by vitamin K-dependent gamma-carboxylase: GGCX (125626506).
Vitamin K1 epoxide => Phylloquinone. Phylloquinone + Oxidized dithiothreitol + H2O <=> Vitamin K1 epoxide + Dithiothreitol (R03511, EC 1.17.4.4). Catalysed by vitamin-K-epoxide reductase (warfarin-sensitive): VKORC1L1 (125623802), VKORC1 (125638107).
Phylloquinone => Phylloquinol. Phylloquinone + NADH + H+ <=> Phylloquinol + NAD+ (R03816, EC 1.6.5.2). Catalysed by NAD(P)H dehydrogenase (quinone): NQO1 (125645330).
Links 2-Polyprenyl-3-methyl-6-methoxy-1,4-benzoquinone and 2-Polyprenyl-3-methyl-5-hydroxy-6-methoxy-1,4-benzoquinone. 2-Polyprenyl-3-methyl-6-methoxy-1,4-benzoquinone + Reduced acceptor + Oxygen <=> 2-Polyprenyl-3-methyl-5-hydroxy-6-methoxy-1,4-benzoquinone + Acceptor + H2O (R08775, EC 1.14.13.-). Catalysed by 3-demethoxyubiquinol 3-hydroxylase: COQ7.
Menaquinol => 2,3-Epoxymenaquinone. 2,3-Epoxymenaquinone + Gla protein + H2O <=> Menaquinol + Gla protein precursor + CO2 + Oxygen (R09991, EC 4.1.1.90). Catalysed by vitamin K-dependent gamma-carboxylase: GGCX.
2,3-Epoxymenaquinone => Menaquinone. 2,3-Epoxymenaquinone + Dithiothreitol <=> Menaquinone + Oxidized dithiothreitol + H2O (R09992, EC 1.17.4.4). Catalysed by vitamin-K-epoxide reductase (warfarin-sensitive): VKORC1L1, VKORC1.
Menaquinone => Menaquinol. Menaquinone + H+ + NADH <=> Menaquinol + NAD+ (R02964, EC 1.6.5.2). Catalysed by NAD(P)H dehydrogenase (quinone): NQO1.
L-Tyrosine => 3-(4-Hydroxyphenyl)pyruvate. L-Tyrosine + 2-Oxoglutarate <=> 3-(4-Hydroxyphenyl)pyruvate + L-Glutamate (R00734, EC 2.6.1.5). Catalysed by tyrosine aminotransferase: TAT (125620809).
3-(4-Hydroxyphenyl)pyruvate => Homogentisate. 3-(4-Hydroxyphenyl)pyruvate + Oxygen <=> Homogentisate + CO2 (R02521, EC 1.13.11.27). Catalysed by 4-hydroxyphenylpyruvate dioxygenase: HPD (125623124).
2-Hexaprenyl-3-methyl-5-hydroxy-6-methoxy-1,4-benzoquinone => Ubiquinone. 2-Hexaprenyl-3-methyl-5-hydroxy-6-methoxy-1,4-benzoquinone + S-Adenosyl-L-methionine <=> Ubiquinone-6 + S-Adenosyl-L-homocysteine (R02175, EC 2.1.1.64). Catalysed by polyprenyldihydroxybenzoate methyltransferase / 3-demethylubiquinol 3-O-methyltransferase: COQ3.
S-Adenosyl-L-methionine + 3-Demethylubiquinone-9 <=> S-Adenosyl-L-homocysteine + Ubiquinone-9 (R07235, EC 2.1.1.64). Catalysed by polyprenyldihydroxybenzoate methyltransferase / 3-demethylubiquinol 3-O-methyltransferase: COQ3.
2-Polyprenyl-6-methoxyphenol + Oxygen <=> 2-Polyprenyl-6-methoxy-1,4-benzoquinone + H2O (R08773, EC 1.14.13.-). Catalysed by 4-hydroxy-3-polyprenylbenzoate 5-hydroxylase / 2-methoxy-6-polyprenylphenol 4-hydroxylase: COQ6.
2-Polyprenyl-6-methoxy-1,4-benzoquinone + S-Adenosyl-L-methionine <=> 2-Polyprenyl-3-methyl-6-methoxy-1,4-benzoquinone + S-Adenosyl-L-homocysteine (R08774). Catalysed by 2-methoxy-6-polyprenyl-1,4-benzoquinol methylase: COQ5.

Name of this pathway: Ubiquinone and other terpenoid-quinone biosynthesis - Caretta caretta (Loggerhead turtle)
KEGG pathway ccay00130
Class: Metabolism > Metabolism of cofactors and vitamins

[Modules complete in this genome]
Ubiquinone biosynthesis, eukaryotes, 4-hydroxybenzoate + polyprenyl-PP => ubiquinone (M00128)
